L-threonine biosynthesis in Thecamonas trahens ATCC 50062

Class: Amino-acid biosynthesis. Proteins placed by automatic annotation (unreviewed entries).

Sub-pathway: L-threonine from L-aspartate
Step 3 of 5: homoserine dehydrogenase (EC 1.1.1.3). Genes: AMSG_08024 (A0A0L0DJH8)
  L-homoserine + NADP(+) = L-aspartate 4-semialdehyde + NADPH + H(+) [RHEA:15761]
